Butanoate metabolism - Bradyrhizobium symbiodeficiens
KEGG pathway bsym00650
Organism: Bradyrhizobium symbiodeficiens (Prokaryotes > Bacteria > Alphaproteobacteria > Bradyrhizobium)
Projected from a reference pathway through KEGG orthologs, so not all of it need apply to this organism.
Class: Metabolism > Carbohydrate metabolism

GABA (gamma-Aminobutyrate) shunt (module M00027, partly present)
1. L-Glutamate => 4-Aminobutanoate. Reaction R00261. No gene is listed for this step.
2. 4-Aminobutanoate <=> Succinate semialdehyde. 4-Aminobutanoate + Pyruvate <=> Succinate semialdehyde + L-Alanine (R10178, EC 2.6.1.96). Catalysed by 4-aminobutyrate---pyruvate transaminase: CIT39_12555.
3. Succinate semialdehyde => Succinate. Succinate semialdehyde + NAD+ + H2O <=> Succinate + NADH + H+ (R00713, EC 1.2.1.16). Catalysed by succinate-semialdehyde dehydrogenase / glutarate-semialdehyde dehydrogenase: CIT39_30425. Alternatively: Succinate semialdehyde + NADP+ + H2O <=> Succinate + NADPH + H+ (R00714, EC 1.2.1.16, 1.2.1.79). Catalysed by succinate-semialdehyde dehydrogenase / glutarate-semialdehyde dehydrogenase: CIT39_30425.

Ketone body biosynthesis, acetyl-CoA => acetoacetate/3-hydroxybutyrate/acetone (module M00088, partly present)
1. Acetyl-CoA <=> Acetoacetyl-CoA. 2 Acetyl-CoA <=> CoA + Acetoacetyl-CoA (R00238, EC 2.3.1.9). Catalysed by acetyl-CoA C-acetyltransferase: CIT39_22030, CIT39_33035, CIT39_18045, CIT39_02855, CIT39_11600, CIT39_11705, CIT39_08265, CIT39_05395, CIT39_27055, CIT39_01375, CIT39_00650.
2. Acetoacetyl-CoA + Acetyl-CoA => (S)-3-Hydroxy-3-methylglutaryl-CoA. Reaction R01978. No gene is listed for this step.
3. (S)-3-Hydroxy-3-methylglutaryl-CoA => Acetoacetate + Acetyl-CoA. (S)-3-Hydroxy-3-methylglutaryl-CoA <=> Acetyl-CoA + Acetoacetate (R01360, EC 4.1.3.4). Catalysed by hydroxymethylglutaryl-CoA lyase: CIT39_13910.
4. Acetoacetate <=> (R)-3-Hydroxybutanoate. (R)-3-Hydroxybutanoate + NAD+ <=> Acetoacetate + NADH + H+ (R01361, EC 1.1.1.30). Catalysed by 3-hydroxybutyrate dehydrogenase: CIT39_07530, CIT39_26630.
5. From the product of step 3: Acetoacetate => Acetone. Reaction R01366. No gene is listed for this step.

Further reactions
  Acetoacetate <=> Acetoacetyl-CoA. Succinyl-CoA + Acetoacetate <=> Succinate + Acetoacetyl-CoA (R00410, EC 2.8.3.5). Catalysed by 3-oxoacid CoA-transferase subunit A: CIT39_25745; 3-oxoacid CoA-transferase subunit B: CIT39_25740.
  Acetoacetate => Acetoacetyl-CoA. ATP + Acetoacetate + CoA <=> AMP + Diphosphate + Acetoacetyl-CoA (R01357, EC 6.2.1.16). Catalysed by acetoacetyl-CoA synthetase: CIT39_15140.
  Methyl acetate => Methanol. Methyl acetate + H2O <=> Acetate + Methanol (R10705, EC 3.1.1.114). Catalysed by methyl acetate hydrolase: CIT39_30435.
  Succinate <=> Fumarate. Quinone + Succinate <=> Hydroquinone + Fumarate (R02164, EC 1.3.5.1). Catalysed by succinate dehydrogenase flavoprotein subunit: sdhA (CIT39_31885); succinate dehydrogenase iron-sulfur subunit: CIT39_31880; succinate dehydrogenase cytochrome b subunit: sdhC (CIT39_31895); succinate dehydrogenase membrane anchor subunit: sdhD (CIT39_31890).
  (R)-Malate <=> Pyruvate. (R)-Malate + NAD+ <=> Pyruvate + CO2 + NADH + H+ (R00215, EC 1.1.1.83). Catalysed by tartrate dehydrogenase/decarboxylase / D-malate dehydrogenase: CIT39_08160, CIT39_23675.
  Pyruvate => (S)-2-Acetolactate. (S)-2-Acetolactate + CO2 <=> 2 Pyruvate (R00226, EC 2.2.1.6). Catalysed by acetolactate synthase I/II/III large subunit: CIT39_11980, CIT39_24935, CIT39_08425, CIT39_03805, CIT39_23335; acetolactate synthase I/III small subunit: ilvN (CIT39_23330).
  Pyruvate => Acetyl-CoA. 2 Reduced ferredoxin + Acetyl-CoA + CO2 + 2 H+ <=> 2 Oxidized ferredoxin + Pyruvate + CoA (R01196, EC 1.2.7.11). Catalysed by 2-oxoglutarate/2-oxoacid ferredoxin oxidoreductase subunit alpha: CIT39_24545; 2-oxoglutarate/2-oxoacid ferredoxin oxidoreductase subunit beta: CIT39_24550.
  Crotonoyl-CoA <=> (S)-3-Hydroxybutanoyl-CoA. (S)-3-Hydroxybutanoyl-CoA <=> Crotonoyl-CoA + H2O (R03026, EC 4.2.1.150, 4.2.1.17). Catalysed by enoyl-CoA hydratase: CIT39_08790; short-chain-enoyl-CoA hydratase: CIT39_11710; 3-hydroxyacyl-CoA dehydrogenase / enoyl-CoA hydratase / 3-hydroxybutyryl-CoA epimerase: CIT39_05400, CIT39_00655.
  (S)-3-Hydroxybutanoyl-CoA <=> Acetoacetyl-CoA. (S)-3-Hydroxybutanoyl-CoA + NAD+ <=> Acetoacetyl-CoA + NADH + H+ (R01975, EC 1.1.1.35). Catalysed by 3-hydroxyacyl-CoA dehydrogenase / enoyl-CoA hydratase / 3-hydroxybutyryl-CoA epimerase: CIT39_05400, CIT39_00655; 3-hydroxyacyl-CoA dehydrogenase: CIT39_27065.
  (S)-3-Hydroxybutanoyl-CoA <=> Acetoacetyl-CoA. (S)-3-Hydroxybutanoyl-CoA + NADP+ <=> Acetoacetyl-CoA + NADPH + H+ (R01976, EC 1.1.1.157). Catalysed by 3-hydroxybutyryl-CoA dehydrogenase: CIT39_01160, CIT39_21610, CIT39_22285.
  (S)-3-Hydroxybutanoyl-CoA <=> (R)-3-Hydroxybutanoyl-CoA (R03276, EC 5.1.2.3). Catalysed by 3-hydroxyacyl-CoA dehydrogenase / enoyl-CoA hydratase / 3-hydroxybutyryl-CoA epimerase: CIT39_05400, CIT39_00655.
  (R)-3-Hydroxybutanoyl-CoA <=> Acetoacetyl-CoA. (R)-3-Hydroxybutanoyl-CoA + NADP+ <=> Acetoacetyl-CoA + NADPH + H+ (R01977, EC 1.1.1.36). Catalysed by acetoacetyl-CoA reductase: phbB (CIT39_33040).
  (R)-3-Hydroxybutanoyl-CoA <=> Poly-beta-hydroxybutyrate. n (R)-3-Hydroxybutanoyl-CoA <=> Poly-beta-hydroxybutyrate + n CoA (R04254, EC 2.3.1.304). Catalysed by poly[(R)-3-hydroxyalkanoate] polymerase subunit PhaC: CIT39_21535, phaC (CIT39_13525), CIT39_08015.
  Poly-beta-hydroxybutyrate <=> (R)-3-((R)-3-Hydroxybutanoyloxy)butanoate. Poly-beta-hydroxybutyrate + H2O <=> Poly[(R)-3-hydroxybutanoate]x + (R)-3-((R)-3-Hydroxybutanoyloxy)butanoate (R05118, EC 3.1.1.75). Catalysed by poly(3-hydroxybutyrate) depolymerase: phaZ (CIT39_30020), phaZ (CIT39_24375).
  Maleic acid <=> Fumarate (R01087, EC 5.2.1.1). Catalysed by maleate isomerase: CIT39_10530, CIT39_00220.
  2-Hydroxyglutarate <=> 2-Hydroxyglutaryl-CoA. Acetyl-CoA + 2-Hydroxyglutarate <=> Acetate + 2-Hydroxyglutaryl-CoA (R04000, EC 2.8.3.12). Catalysed by glutaconate CoA-transferase, subunit A: CIT39_22710; glutaconate CoA-transferase, subunit B: CIT39_22705.
